Organism: Xylanimonas ulmi. Proteins placed by automatic annotation (unreviewed entries).

Sub-pathway: L-tryptophan from chorismate
Step 2 of 5: anthranilate phosphoribosyltransferase (EC 2.4.2.18). Genes: trpD (EV386_0756, A0A4Q7M244)
  N-(5-phospho-beta-D-ribosyl)anthranilate + diphosphate = 5-phospho-alpha-D-ribose 1-diphosphate + anthranilate [RHEA:11768]
Step 4 of 5: indole-3-glycerol-phosphate synthase (EC 4.1.1.48). Genes: trpC (EV386_0845, A0A4Q7M1C5)
  1-(2-carboxyphenylamino)-1-deoxy-D-ribulose 5-phosphate + H(+) = (1S,2R)-1-C-(indol-3-yl)glycerol 3-phosphate + CO2 + H2O [RHEA:23476]
Step 5 of 5: tryptophan synthase (EC 4.2.1.20). Genes: trpB (EV386_0846, A0A4Q7M2B4), trpA (EV386_0847, A0A4Q7M3P7)
  (1S,2R)-1-C-(indol-3-yl)glycerol 3-phosphate + L-serine = D-glyceraldehyde 3-phosphate + L-tryptophan + H2O [RHEA:10532]

Pathway: L-tryptophan biosynthesis (amino-acid biosynthesis) in Xylanimonas ulmi.
